Glycerophospholipid metabolism in Amycolatopsis xylanica

Class: Membrane lipid metabolism. Proteins placed by automatic annotation (unreviewed entries).

Member: glycerol-3-phosphate dehydrogenase [NAD(P)(+)] (EC 1.1.1.94); glycerol-3-phosphate dehydrogenase (NAD(+)) (EC 1.1.1.8). Genes: gpsA (SAMN05421504_10379, A0A1H3CNR0)
  sn-glycerol 3-phosphate + NAD(+) = dihydroxyacetone phosphate + NADH + H(+) [RHEA:11092]
  sn-glycerol 3-phosphate + NADP(+) = dihydroxyacetone phosphate + NADPH + H(+) [RHEA:11096]
